L-arginine biosynthesis in Wenzhouxiangella sediminis

Class: Amino-acid biosynthesis. Proteins placed by automatic annotation (unreviewed entries).

Sub-pathway: N(2)-acetyl-L-ornithine from L-glutamate
Step 2 of 4: acetylglutamate kinase (EC 2.7.2.8). Genes: DZC52_10615 (A0A3E1K7A2)
  N-acetyl-L-glutamate + ATP = N-acetyl-L-glutamyl 5-phosphate + ADP [RHEA:14629]
Step 3 of 4: N-acetyl-gamma-glutamyl-phosphate reductase (EC 1.2.1.38). Genes: argC (DZC52_10630, A0A3E1K7C9)
  N-acetyl-L-glutamate 5-semialdehyde + phosphate + NADP(+) = N-acetyl-L-glutamyl 5-phosphate + NADPH + H(+) [RHEA:21588]
Step 4 of 4: acetylornithine transaminase (EC 2.6.1.11). Genes: argD (DZC52_13560, A0A3E1K5K7)
  N(2)-acetyl-L-ornithine + 2-oxoglutarate = N-acetyl-L-glutamate 5-semialdehyde + L-glutamate [RHEA:18049]

Sub-pathway: carbamoyl phosphate from bicarbonate
Step 1 of 1: carbamoyl-phosphate synthase (glutamine-hydrolyzing) (EC 6.3.5.5). Genes: carA (DZC52_02885, A0A3E1KBK2)
  hydrogencarbonate + L-glutamine + 2 ATP + H2O = carbamoyl phosphate + L-glutamate + 2 ADP + phosphate + 2 H(+) [RHEA:18633]
  L-glutamine + H2O = L-glutamate + NH4(+) [RHEA:15889]
Step 1 of 1: carbamoyl-phosphate synthase (glutamine-hydrolyzing) (EC 6.3.5.5); carbamoyl-phosphate synthase (ammonia) (EC 6.3.4.16). Genes: carB (DZC52_02880, A0A3E1KBH3)
  hydrogencarbonate + L-glutamine + 2 ATP + H2O = carbamoyl phosphate + L-glutamate + 2 ADP + phosphate + 2 H(+) [RHEA:18633]
  hydrogencarbonate + NH4(+) + 2 ATP = carbamoyl phosphate + 2 ADP + phosphate + 2 H(+) [RHEA:18029]

Sub-pathway: L-arginine from L-ornithine and carbamoyl phosphate
Step 3 of 3: argininosuccinate lyase (EC 4.3.2.1). Genes: argH (DZC52_10635, A0A3E1K785)
  2-(N(omega)-L-arginino)succinate = fumarate + L-arginine [RHEA:24020]

Not placed at a step:
Member: N-acetylornithine carbamoyltransferase (EC 2.1.3.9). Genes: argF' (DZC52_10595, A0A3E1K786)
  N(2)-acetyl-L-ornithine + carbamoyl phosphate = N(2)-acetyl-L-citrulline + phosphate + H(+) [RHEA:18609]
Member. Genes: argE' (DZC52_10605, A0A3E1K777)
  N(2)-acetyl-L-citrulline + H2O = L-citrulline + acetate [RHEA:61092]
Other members. Genes: DZC52_10600 (A0A3E1K779)
